A KEGG organism pathway
Organism: Humibacter ginsenosidimutans (Prokaryotes > Bacteria > Actinomycetota > Humibacter)
Projected from a reference pathway through KEGG orthologs, so not all of it need apply to this organism.
Only part of this genome's gene assignments is listed here.

[Reaction sequence 1]
Step 1: alpha-D-Glucose => alpha-D-Glucose 6-phosphate. ATP + alpha-D-Glucose <=> ADP + alpha-D-Glucose 6-phosphate (R01786, EC 2.7.1.2). Catalysed by glucokinase: FPZ11_00275, FPZ11_13530; glucokinase: FPZ11_01615, FPZ11_08650, FPZ11_08700, FPZ11_10255. Alternatively: Polyphosphate + alpha-D-Glucose <=> Polyphosphate + alpha-D-Glucose 6-phosphate (R02189, EC 2.7.1.63). Catalysed by polyphosphate glucokinase: FPZ11_03080.
Step 2: alpha-D-Glucose 6-phosphate <=> D-Fructose 6-phosphate (R13199, EC 5.3.1.9). Catalysed by glucose-6-phosphate isomerase: FPZ11_10010.
Step 3: D-Fructose 6-phosphate => D-Fructose 1,6-bisphosphate. ATP + D-Fructose 6-phosphate <=> ADP + D-Fructose 1,6-bisphosphate (R00756, EC 2.7.1.11). Catalysed by ATP-dependent phosphofructokinase / diphosphate-dependent phosphofructokinase: FPZ11_00360.
Step 4: D-Fructose 1,6-bisphosphate <=> Glycerone phosphate + D-Glyceraldehyde 3-phosphate (R01068, EC 4.1.2.13). Catalysed by fructose-bisphosphate aldolase, class II: fbaA (FPZ11_06180), FPZ11_08655.
Step 5: Glycerone phosphate <=> D-Glyceraldehyde 3-phosphate. D-Glyceraldehyde 3-phosphate <=> Glycerone phosphate (R01015, EC 5.3.1.1). Catalysed by triosephosphate isomerase (TIM): FPZ11_02295.
Step 6: D-Glyceraldehyde 3-phosphate <=> 3-Phospho-D-glyceroyl phosphate. D-Glyceraldehyde 3-phosphate + Orthophosphate + NAD+ <=> 3-Phospho-D-glyceroyl phosphate + NADH + H+ (R01061, EC 1.2.1.12). Catalysed by glyceraldehyde 3-phosphate dehydrogenase (phosphorylating): gap (FPZ11_02305).
Step 7: 3-Phospho-D-glyceroyl phosphate <=> 3-Phospho-D-glycerate. ATP + 3-Phospho-D-glycerate <=> ADP + 3-Phospho-D-glyceroyl phosphate (R01512, EC 2.7.2.3). Catalysed by phosphoglycerate kinase: FPZ11_02300.
Step 8: 3-Phospho-D-glycerate <=> 2-Phospho-D-glycerate. 2-Phospho-D-glycerate <=> 3-Phospho-D-glycerate (R01518, EC 5.4.2.11). Catalysed by 2,3-bisphosphoglycerate-dependent phosphoglycerate mutase: FPZ11_08460.
Step 9: 2-Phospho-D-glycerate <=> Phosphoenolpyruvate. 2-Phospho-D-glycerate <=> Phosphoenolpyruvate + H2O (R00658, EC 4.2.1.11). Catalysed by enolase 1/2/3: FPZ11_05745, FPZ11_06370, FPZ11_15200.
Step 10: Phosphoenolpyruvate => Pyruvate. ATP + Pyruvate <=> ADP + Phosphoenolpyruvate (R00200, EC 2.7.1.40). Catalysed by pyruvate kinase: pyk (FPZ11_02510).

[Reaction sequence 2]
Step 1: Oxaloacetate => Phosphoenolpyruvate. GTP + Oxaloacetate <=> GDP + Phosphoenolpyruvate + CO2 (R00431, EC 4.1.1.32). Catalysed by phosphoenolpyruvate carboxykinase (GTP): FPZ11_17865. Alternatively: ITP + Oxaloacetate <=> IDP + Phosphoenolpyruvate + CO2 (R00726, EC 4.1.1.32). Catalysed by phosphoenolpyruvate carboxykinase (GTP): FPZ11_17865.
Step 2: Phosphoenolpyruvate <=> 2-Phospho-D-glycerate. Reaction R00658 (FPZ11_05745, FPZ11_06370, FPZ11_15200), as in step 9 of reaction sequence 1.
Step 3: 2-Phospho-D-glycerate <=> 3-Phospho-D-glycerate. Reaction R01518 (FPZ11_08460), as in step 8 of reaction sequence 1.
Step 4: 3-Phospho-D-glycerate <=> 3-Phospho-D-glyceroyl phosphate. Reaction R01512 (FPZ11_02300), as in step 7 of reaction sequence 1.
Step 5: 3-Phospho-D-glyceroyl phosphate <=> D-Glyceraldehyde 3-phosphate. Reaction R01061 (gap), as in step 6 of reaction sequence 1.
Step 6: D-Glyceraldehyde 3-phosphate <=> Glycerone phosphate. Reaction R01015 (FPZ11_02295), as in step 5 of reaction sequence 1.
Step 7: Glycerone phosphate + D-Glyceraldehyde 3-phosphate <=> D-Fructose 1,6-bisphosphate. Reaction R01068 (fbaA, FPZ11_08655), as in step 4 of reaction sequence 1.
Step 8: D-Fructose 1,6-bisphosphate => D-Fructose 6-phosphate. D-Fructose 1,6-bisphosphate + H2O <=> D-Fructose 6-phosphate + Orthophosphate (R00762, EC 3.1.3.11). Catalysed by fructose-1,6-bisphosphatase II: glpX (FPZ11_06175).

[Reaction sequence 3]
Step 1: Pyruvate + Thiamin diphosphate => 2-(alpha-Hydroxyethyl)thiamine diphosphate. Pyruvate + Thiamin diphosphate <=> 2-(alpha-Hydroxyethyl)thiamine diphosphate + CO2 (R00014, EC 1.2.4.1). Catalysed by pyruvate dehydrogenase E1 component subunit alpha: pdhA (FPZ11_17170); pyruvate dehydrogenase E1 component subunit beta: FPZ11_17165; pyruvate dehydrogenase E1 component: aceE (FPZ11_03135).
Step 2: 2-(alpha-Hydroxyethyl)thiamine diphosphate + Enzyme N6-(lipoyl)lysine <=> [Dihydrolipoyllysine-residue acetyltransferase] S-acetyldihydrolipoyllysine + Thiamin diphosphate (R03270, EC 1.2.4.1). Catalysed by pyruvate dehydrogenase E1 component subunit alpha: pdhA; pyruvate dehydrogenase E1 component subunit beta: FPZ11_17165; pyruvate dehydrogenase E1 component: aceE.
Step 3: [Dihydrolipoyllysine-residue acetyltransferase] S-acetyldihydrolipoyllysine <=> Acetyl-CoA + Enzyme N6-(dihydrolipoyl)lysine. Acetyl-CoA + Enzyme N6-(dihydrolipoyl)lysine <=> CoA + [Dihydrolipoyllysine-residue acetyltransferase] S-acetyldihydrolipoyllysine (R02569, EC 2.3.1.12). Catalysed by pyruvate dehydrogenase E2 component (dihydrolipoyllysine-residue acetyltransferase): sucB (FPZ11_03020), FPZ11_17160.
- Alternative to steps 1-3: Pyruvate => Acetyl-CoA. Pyruvate + CoA + NAD+ <=> Acetyl-CoA + CO2 + NADH + H+ (R00209, EC 1.2.1.104). Catalysed by pyruvate dehydrogenase E1 component subunit alpha: pdhA; pyruvate dehydrogenase E1 component subunit beta: FPZ11_17165; pyruvate dehydrogenase E1 component: aceE; dihydrolipoyl dehydrogenase: lpdA (FPZ11_03015), lpdA (FPZ11_06570); pyruvate dehydrogenase E2 component (dihydrolipoyllysine-residue acetyltransferase): sucB, FPZ11_17160.
Step 4: Enzyme N6-(dihydrolipoyl)lysine <=> Enzyme N6-(lipoyl)lysine. Enzyme N6-(dihydrolipoyl)lysine + NAD+ <=> Enzyme N6-(lipoyl)lysine + NADH + H+ (R07618, EC 1.8.1.4). Catalysed by dihydrolipoyl dehydrogenase: lpdA.

[Further reactions]
- alpha-D-Glucose <=> beta-D-Glucose (R01602, EC 5.1.3.3). Catalysed by aldose 1-epimerase: FPZ11_08570, FPZ11_13630.
- beta-D-Glucose => beta-D-Glucose 6-phosphate. ATP + beta-D-Glucose <=> ADP + beta-D-Glucose 6-phosphate (R01600, EC 2.7.1.2). Catalysed by glucokinase: FPZ11_00275, FPZ11_13530; glucokinase: FPZ11_01615, FPZ11_08650, FPZ11_08700, FPZ11_10255.
- beta-D-Glucose => beta-D-Glucose 6-phosphate. Polyphosphate + beta-D-Glucose <=> Polyphosphate + beta-D-Glucose 6-phosphate (R02187, EC 2.7.1.63). Catalysed by polyphosphate glucokinase: FPZ11_03080.
- alpha-D-Glucose 6-phosphate <=> beta-D-Glucose 6-phosphate (R02739, EC 5.3.1.9). Catalysed by glucose-6-phosphate isomerase: FPZ11_10010.
- alpha-D-Glucose 6-phosphate <=> beta-D-Fructose 6-phosphate (R02740, EC 5.3.1.9). Catalysed by glucose-6-phosphate isomerase: FPZ11_10010.
- D-Fructose 6-phosphate <=> D-Fructose 1,6-bisphosphate. Diphosphate + D-Fructose 6-phosphate <=> Orthophosphate + D-Fructose 1,6-bisphosphate (R00764, EC 2.7.1.90). Catalysed by ATP-dependent phosphofructokinase / diphosphate-dependent phosphofructokinase: FPZ11_00360.
- Acetate => Acetyl-CoA. ATP + Acetate + CoA <=> AMP + Diphosphate + Acetyl-CoA (R00235, EC 6.2.1.1). Catalysed by acetyl-CoA synthetase: acs (FPZ11_17760).
- Ethanol <=> Acetaldehyde. Ethanol + NAD+ <=> Acetaldehyde + NADH + H+ (R00754, EC 1.1.1.1). Catalysed by alcohol dehydrogenase, propanol-preferring: FPZ11_13050.
- D-Glucose 1-phosphate <=> alpha-D-Glucose 6-phosphate (R00959, EC 5.4.2.2). Catalysed by phosphoglucomutase: FPZ11_14140.
- Salicin 6-phosphate => beta-D-Glucose 6-phosphate. Salicin 6-phosphate + H2O <=> Salicyl alcohol + beta-D-Glucose 6-phosphate (R05134, EC 3.2.1.86). Catalysed by 6-phospho-beta-glucosidase: FPZ11_04810, FPZ11_08750, FPZ11_13695.
- Arbutin 6-phosphate => beta-D-Glucose 6-phosphate. Arbutin 6-phosphate + H2O <=> Hydroquinone + beta-D-Glucose 6-phosphate (R05133, EC 3.2.1.86). Catalysed by 6-phospho-beta-glucosidase: FPZ11_04810, FPZ11_08750, FPZ11_13695.

The pathway described above: Glycolysis / Gluconeogenesis - Humibacter ginsenosidimutans
KEGG pathway huw00010
Class: Metabolism > Carbohydrate metabolism

[Modules complete in this genome]
- Glycolysis, core module involving three-carbon compounds (M00002)
- Gluconeogenesis, oxaloacetate => fructose-6P (M00003)
- Glycolysis (Embden-Meyerhof pathway), glucose => pyruvate (M00001)
- Pyruvate oxidation, pyruvate => acetyl-CoA (M00307)
